Pathway: Folate transport and metabolism - Candidatus Velamenicoccus archaeovorus
KEGG pathway vai04981
Organism: Candidatus Velamenicoccus archaeovorus (Prokaryotes > Bacteria > Omnitrophota > Velamenicoccus)
Projected from a reference pathway through KEGG orthologs, so not all of it need apply to this organism.
Only part of this genome's gene assignments is listed here.
Class: Organismal Systems > Digestive system

[Genes]
  BU251_04840: thymidylate synthase [K00560; EC 2.1.1.45]
  glyA (BU251_07210): serine hydroxymethyltransferase [K00600; EC 2.1.2.1]
  BU251_09410: 5-formyltetrahydrofolate cyclo-ligase [K01934; EC 6.3.3.2]
